L-cysteine biosynthesis in Solidesulfovibrio fructosivorans JJ]

Class: Amino-acid biosynthesis. Proteins placed by automatic annotation (unreviewed entries).

Sub-pathway: L-cysteine from L-serine
Step 2 of 2: cysteine synthase (EC 2.5.1.47). Genes: DesfrDRAFT_3687 (E1K1D7), DesfrDRAFT_3851 (E1K1V1)
  O-acetyl-L-serine + hydrogen sulfide = L-cysteine + acetate [RHEA:14829]
